XMP biosynthesis via de novo pathway in Segatella maculosa OT 289

Class: Purine metabolism. Proteins placed by automatic annotation (unreviewed entries).

Sub-pathway: XMP from IMP
Step 1 of 1: IMP dehydrogenase (EC 1.1.1.205). Genes: guaB (HMPREF9944_01489, H1HMU5)
  IMP + NAD(+) + H2O = XMP + NADH + H(+) [RHEA:11708]
